LPS core biosynthesis in Maribacter orientalis

Class: Bacterial outer membrane biogenesis. Proteins placed by automatic annotation (unreviewed entries).

Member: lipid IVA 3-deoxy-D-manno-octulosonic acid transferase (EC 2.4.99.12). Genes: SAMN04488008_104168 (A0A1H7R4B1)
  lipid IVA (E. coli) + CMP-3-deoxy-beta-D-manno-octulosonate = alpha-Kdo-(2->6)-lipid IVA (E. coli) + CMP + H(+) [RHEA:28066]
